Organism: Hordeum vulgare
Source: MapMan bin assignment (PLAZA 5.0)

Global genome (6):
Horvu_MOREX_1H01G613600, Horvu_MOREX_2H01G204700, Horvu_MOREX_3H01G059800, Horvu_MOREX_3H01G304000, Horvu_MOREX_7H01G255700, Horvu_MOREX_7H01G675600

Transcription-coupled (7):
Horvu_MOREX_2H01G355800, Horvu_MOREX_3H01G088400, Horvu_MOREX_3H01G454500, Horvu_MOREX_3H01G519100, Horvu_MOREX_3H01G626200, Horvu_MOREX_4H01G216300, Horvu_MOREX_5H01G186300

Multi-functional TFIIh complex (12):
Horvu_MOREX_6H01G095400, Horvu_MOREX_1H01G397400, Horvu_MOREX_3H01G574400, Horvu_MOREX_2H01G737800, Horvu_MOREX_3H01G379500, Horvu_MOREX_2H01G532800, Horvu_MOREX_1H01G124900, Horvu_MOREX_7H01G146300, Horvu_MOREX_1H01G027000, Horvu_MOREX_7H01G406400, Horvu_MOREX_4H01G071200, Horvu_MOREX_4H01G534500

XPF-ERCC1 endonuclease complex (2):
Horvu_MOREX_1H01G303100, Horvu_MOREX_4H01G552900

Endonuclease (1):
Horvu_MOREX_4H01G398100

MapMan bin: DNA damage response > nucleotide excision repair (NER)
Identifier: 14.6
Parent bin: DNA damage response
Child terms with annotated genes: DNA damage response > nucleotide excision repair (NER) > global genome nucleotide excision repair (GG-NER) (6); DNA damage response > nucleotide excision repair (NER) > transcription-coupled nucleotide excision repair (TC-NER) (7); DNA damage response > nucleotide excision repair (NER) > multi-functional TFIIh complex (12); DNA damage response > nucleotide excision repair (NER) > XPF-ERCC1 DNA repair endonuclease complex (2); DNA damage response > nucleotide excision repair (NER) > DNA repair endonuclease (XPG) (1)
